Lipoprotein biosynthesis (signal peptide cleavage) in Streptomyces chartreusis NRRL 3882

Class: Protein modification. Proteins placed by automatic annotation (unreviewed entries).

Other members. Genes: lspA (SCNRRL3882_5926, A0A2N9BGI5)
